Organism: Thermococcus piezophilus. Proteins placed by automatic annotation (unreviewed entries).

Sub-pathway: FMN from riboflavin (CTP route)
Step 1 of 1: CTP-dependent riboflavin kinase (EC 2.7.1.161). Genes: ribK (A7C91_08820, A0A172WIL6)
  riboflavin + CTP = CDP + FMN + H(+) [RHEA:25021]

Pathway: FMN biosynthesis (cofactor biosynthesis) in Thermococcus piezophilus.
